MapMan bin: Cell cycle organisation > mitosis and meiosis > chromosome segregation > centromere assembly and maintenance > chromosome passenger complex (CPC) > component BORR
Species: Capsicum annuum
Database: MapMan bin assignment (PLAZA 5.0)
Identifier: 13.3.2.2.1.3
Parent bin: Cell cycle organisation > mitosis and meiosis > chromosome segregation > centromere assembly and maintenance > chromosome passenger complex (CPC)

Genes assigned to this bin (1):
- CAN.G861.28
